Pathway: Novobiocin biosynthesis - Fretibacterium fastidiosum
KEGG pathway sbr00401
Organism: Fretibacterium fastidiosum (Prokaryotes > Bacteria > Synergistota > Fretibacterium)
Genes are placed on KEGG's reference pathway by orthology. The organism may not use every step.
Only part of this genome's gene assignments is listed here.
Class: Metabolism > Biosynthesis of other secondary metabolites

Reactions
- L-Tyrosine <=> 3-(4-Hydroxyphenyl)pyruvate. L-Tyrosine + 2-Oxoglutarate <=> 3-(4-Hydroxyphenyl)pyruvate + L-Glutamate (R00734, EC 2.6.1.9). Catalysed by histidinol-phosphate aminotransferase: SY1_20750.
- Prephenate => 3-(4-Hydroxyphenyl)pyruvate. Prephenate + NAD+ <=> 3-(4-Hydroxyphenyl)pyruvate + CO2 + NADH + H+ (R01728, EC 1.3.1.12). Catalysed by prephenate dehydrogenase: SY1_14840.
